A KEGG organism pathway
Organism: Cercospora beticola (Eukaryotes > Fungi > Ascomycetes > Dothideomycetes)
Genes are placed on KEGG's reference pathway by orthology. The organism may not use every step.

Reaction sequence 1
Step 1: AMP => IMP. AMP + H2O <=> IMP + Ammonia (R00181, EC 3.5.4.6). Catalysed by AMP deaminase: CB0940_01711.
Step 2: IMP => Inosine. IMP + H2O <=> Inosine + Orthophosphate (R01126, EC 3.1.3.5, 3.1.3.99, 3.1.3.-). Catalysed by 5'/3'-nucleotidase: CB0940_05374; IMP and pyridine-specific 5'-nucleotidase: CB0940_06626.
Step 3: From the substrate of step 1: AMP => Adenosine. AMP + H2O <=> Adenosine + Orthophosphate (R00183, EC 3.1.3.5). Catalysed by 5'/3'-nucleotidase: CB0940_05374.
Step 4: Adenosine => Inosine. Adenosine + H2O <=> Inosine + Ammonia (R01560, EC 3.5.4.4). Catalysed by adenosine deaminase CECR1: CB0940_00472, CB0940_11774.
Step 5: Inosine <=> Hypoxanthine. Inosine + Orthophosphate <=> Hypoxanthine + alpha-D-Ribose 1-phosphate (R01863, EC 2.4.2.1). Catalysed by purine-nucleoside phosphorylase: CB0940_09167.
Step 6: Hypoxanthine => Xanthine. Hypoxanthine + NAD+ + H2O <=> Xanthine + NADH + H+ (R01768, EC 1.17.1.4). Catalysed by xanthine dehydrogenase/oxidase: CB0940_00089. Alternatively: Hypoxanthine + Oxygen + H2O <=> Xanthine + Hydrogen peroxide (R01769, EC 1.17.3.2). Catalysed by xanthine dehydrogenase/oxidase: CB0940_00089.
Step 7: Xanthine => Urate. Xanthine + NAD+ + H2O <=> Urate + NADH + H+ (R02103, EC 1.17.1.4). Catalysed by xanthine dehydrogenase/oxidase: CB0940_00089. Alternatively: Xanthine + H2O + Oxygen <=> Urate + Hydrogen peroxide (R02107, EC 1.17.3.2). Catalysed by xanthine dehydrogenase/oxidase: CB0940_00089.

Reaction sequence 2
Step 1: IMP => N6-(1,2-Dicarboxyethyl)-AMP. GTP + IMP + L-Aspartate <=> GDP + Orthophosphate + N6-(1,2-Dicarboxyethyl)-AMP (R01135, EC 6.3.4.4). Catalysed by adenylosuccinate synthase: CB0940_09780.
Step 2: N6-(1,2-Dicarboxyethyl)-AMP => AMP. N6-(1,2-Dicarboxyethyl)-AMP <=> Fumarate + AMP (R01083, EC 4.3.2.2). Catalysed by adenylosuccinate lyase: CB0940_08500, CB0940_08771.
Step 3: AMP <=> ADP. ATP + AMP <=> 2 ADP (R00127, EC 2.7.4.3). Catalysed by adenylate kinase: CB0940_03394; adenylate kinase: CB0940_09100. Alternatively: Nucleoside triphosphate + AMP <=> NDP + ADP (R00333, EC 2.7.4.10). Catalysed by nucleoside-triphosphate--adenylate kinase: CB0940_04285.
Step 4: ADP <=> ATP. ATP + NDP <=> ADP + Nucleoside triphosphate (R00331, EC 2.7.4.6). Catalysed by nucleoside-diphosphate kinase: CB0940_09975.

Reaction sequence 3
Step 1: IMP => Xanthosine 5'-phosphate. IMP + NAD+ + H2O <=> Xanthosine 5'-phosphate + NADH + H+ (R01130, EC 1.1.1.205). Catalysed by IMP dehydrogenase: CB0940_07566.
Step 2: Xanthosine 5'-phosphate => GMP. ATP + Xanthosine 5'-phosphate + Ammonia <=> AMP + Diphosphate + GMP (R01230, EC 6.3.5.2). Catalysed by GMP synthase (glutamine-hydrolysing): CB0940_07431. Alternatively: ATP + Xanthosine 5'-phosphate + L-Glutamine + H2O <=> AMP + Diphosphate + GMP + L-Glutamate (R01231, EC 6.3.5.2). Catalysed by GMP synthase (glutamine-hydrolysing): CB0940_07431.
Step 3: GMP <=> GDP. ATP + GMP <=> ADP + GDP (R00332, EC 2.7.4.8). Catalysed by guanylate kinase: CB0940_04606.
Step 4: GDP <=> GTP. ATP + GDP <=> ADP + GTP (R00330, EC 2.7.4.6). Catalysed by nucleoside-diphosphate kinase: CB0940_09975.

Reaction sequence 4
Step 1: GMP => Guanosine. GMP + H2O <=> Guanosine + Orthophosphate (R01227, EC 3.1.3.5). Catalysed by 5'/3'-nucleotidase: CB0940_05374.
Step 2: Guanosine <=> Guanine. Guanosine + Orthophosphate <=> Guanine + alpha-D-Ribose 1-phosphate (R02147, EC 2.4.2.1). Catalysed by purine-nucleoside phosphorylase: CB0940_09167.
Step 3: Guanine => Xanthine. Guanine + H2O <=> Xanthine + Ammonia (R01676, EC 3.5.4.3). Catalysed by guanine deaminase: CB0940_06345.
Step 4: Xanthine => Urate. Reaction R02103 (CB0940_00089), as in step 7 of reaction sequence 1. Alternatively: Reaction R02107 (CB0940_00089), as in step 7 of reaction sequence 1.

Reaction sequence 5
Step 1: ADP => dADP. dADP + Thioredoxin disulfide + H2O <=> Thioredoxin + ADP (R02017, EC 1.17.4.1). Catalysed by ribonucleoside-diphosphate reductase subunit M1: CB0940_04901; ribonucleoside-diphosphate reductase subunit M2: CB0940_02524.
Step 2: dADP <=> dATP. ATP + dADP <=> ADP + dATP (R01137, EC 2.7.4.6). Catalysed by nucleoside-diphosphate kinase: CB0940_09975.
Step 3: New starting compound: GDP => dGDP. dGDP + Thioredoxin disulfide + H2O <=> GDP + Thioredoxin (R02019, EC 1.17.4.1). Catalysed by ribonucleoside-diphosphate reductase subunit M1: CB0940_04901; ribonucleoside-diphosphate reductase subunit M2: CB0940_02524.
Step 4: dGDP <=> dGTP. ATP + dGDP <=> ADP + dGTP (R01857, EC 2.7.4.6). Catalysed by nucleoside-diphosphate kinase: CB0940_09975.
Step 5: New starting compound: CDP => dCDP. dCDP + Thioredoxin disulfide + H2O <=> Thioredoxin + CDP (R02024, EC 1.17.4.1). Catalysed by ribonucleoside-diphosphate reductase subunit M1: CB0940_04901; ribonucleoside-diphosphate reductase subunit M2: CB0940_02524.
Step 6: dCDP => dCTP. ATP + dCDP <=> ADP + dCTP (R02326, EC 2.7.4.6). Catalysed by nucleoside-diphosphate kinase: CB0940_09975.
Step 7: New starting compound: UDP => dUDP. dUDP + Thioredoxin disulfide + H2O <=> Thioredoxin + UDP (R02018, EC 1.17.4.1). Catalysed by ribonucleoside-diphosphate reductase subunit M1: CB0940_04901; ribonucleoside-diphosphate reductase subunit M2: CB0940_02524.
Step 8: dUDP => dUTP. ATP + dUDP <=> ADP + dUTP (R02331, EC 2.7.4.6). Catalysed by nucleoside-diphosphate kinase: CB0940_09975.

Reaction sequence 6 (genes listed for only part of it)
Step 1: 5-Phospho-alpha-D-ribose 1-diphosphate + L-Glutamine => 5-Phosphoribosylamine. 5-Phosphoribosylamine + Diphosphate + L-Glutamate <=> L-Glutamine + 5-Phospho-alpha-D-ribose 1-diphosphate + H2O (R01072, EC 2.4.2.14). Catalysed by amidophosphoribosyltransferase: CB0940_01287.
Step 2: 5-Phosphoribosylamine => 5'-Phosphoribosylglycinamide. Reaction R04144. No gene is listed for this step.
Step 3: 5'-Phosphoribosylglycinamide => 5'-Phosphoribosyl-N-formylglycinamide. 10-Formyltetrahydrofolate + 5'-Phosphoribosylglycinamide <=> Tetrahydrofolate + 5'-Phosphoribosyl-N-formylglycinamide (R04325, EC 2.1.2.2). Catalysed by phosphoribosylglycinamide formyltransferase: CB0940_11371.
Step 4: 5'-Phosphoribosyl-N-formylglycinamide => 2-(Formamido)-N1-(5'-phosphoribosyl)acetamidine. ATP + 5'-Phosphoribosyl-N-formylglycinamide + L-Glutamine + H2O <=> ADP + Orthophosphate + 2-(Formamido)-N1-(5'-phosphoribosyl)acetamidine + L-Glutamate (R04463, EC 6.3.5.3). Catalysed by phosphoribosylformylglycinamidine synthase: CB0940_09765.
Step 5: 2-(Formamido)-N1-(5'-phosphoribosyl)acetamidine => Aminoimidazole ribotide. Reaction R04208. No gene is listed for this step.
Step 6: Aminoimidazole ribotide => 5-Carboxyamino-1-(5-phospho-D-ribosyl)imidazole. Reaction R07404. No gene is listed for this step.
Step 7: 5-Carboxyamino-1-(5-phospho-D-ribosyl)imidazole <=> 1-(5-Phospho-D-ribosyl)-5-amino-4-imidazolecarboxylate. Reaction R07405. No gene is listed for this step.
* Alternative to steps 6-7: Aminoimidazole ribotide <=> 1-(5-Phospho-D-ribosyl)-5-amino-4-imidazolecarboxylate. 1-(5-Phospho-D-ribosyl)-5-amino-4-imidazolecarboxylate <=> Aminoimidazole ribotide + CO2 (R04209, EC 4.1.1.21). Catalysed by phosphoribosylaminoimidazole carboxylase: CB0940_10644.
Step 8: 1-(5-Phospho-D-ribosyl)-5-amino-4-imidazolecarboxylate <=> 1-(5'-Phosphoribosyl)-5-amino-4-(N-succinocarboxamide)-imidazole. ATP + 1-(5-Phospho-D-ribosyl)-5-amino-4-imidazolecarboxylate + L-Aspartate <=> ADP + Orthophosphate + 1-(5'-Phosphoribosyl)-5-amino-4-(N-succinocarboxamide)-imidazole (R04591, EC 6.3.2.6). Catalysed by phosphoribosylaminoimidazole-succinocarboxamide synthase: CB0940_05500.
Step 9: 1-(5'-Phosphoribosyl)-5-amino-4-(N-succinocarboxamide)-imidazole <=> 1-(5'-Phosphoribosyl)-5-amino-4-imidazolecarboxamide. 1-(5'-Phosphoribosyl)-5-amino-4-(N-succinocarboxamide)-imidazole <=> Fumarate + 1-(5'-Phosphoribosyl)-5-amino-4-imidazolecarboxamide (R04559, EC 4.3.2.2). Catalysed by adenylosuccinate lyase: CB0940_08500, CB0940_08771.
Step 10: 1-(5'-Phosphoribosyl)-5-amino-4-imidazolecarboxamide => 1-(5'-Phosphoribosyl)-5-formamido-4-imidazolecarboxamide. 10-Formyltetrahydrofolate + 1-(5'-Phosphoribosyl)-5-amino-4-imidazolecarboxamide <=> Tetrahydrofolate + 1-(5'-Phosphoribosyl)-5-formamido-4-imidazolecarboxamide (R04560, EC 2.1.2.3). Catalysed by phosphoribosylaminoimidazolecarboxamide formyltransferase / IMP cyclohydrolase: CB0940_11214.
Step 11: 1-(5'-Phosphoribosyl)-5-formamido-4-imidazolecarboxamide <=> IMP. IMP + H2O <=> 1-(5'-Phosphoribosyl)-5-formamido-4-imidazolecarboxamide (R01127, EC 3.5.4.10). Catalysed by phosphoribosylaminoimidazolecarboxamide formyltransferase / IMP cyclohydrolase: CB0940_11214.

Reaction sequence 7 (genes listed for only part of it)
Step 1: Xanthine => Urate. Reaction R02103 (CB0940_00089), as in step 7 of reaction sequence 1. Alternatively: Reaction R02107 (CB0940_00089), as in step 7 of reaction sequence 1.
Step 2: Urate => 5-Hydroxyisourate. Urate + Oxygen + H2O <=> 5-Hydroxyisourate + Hydrogen peroxide (R02106, EC 1.7.3.3). Catalysed by urate oxidase: CB0940_06429.
Step 3: 5-Hydroxyisourate => 5-Hydroxy-2-oxo-4-ureido-2,5-dihydro-1H-imidazole-5-carboxylate. 5-Hydroxyisourate + H2O <=> 5-Hydroxy-2-oxo-4-ureido-2,5-dihydro-1H-imidazole-5-carboxylate (R06601, EC 3.5.2.17). Catalysed by 5-hydroxyisourate hydrolase: CB0940_07452.
Step 4: 5-Hydroxy-2-oxo-4-ureido-2,5-dihydro-1H-imidazole-5-carboxylate => (S)-Allantoin. Reaction R06604. No gene is listed for this step.
Step 5: (S)-Allantoin <=> Allantoate. (S)-Allantoin + H2O <=> Allantoate (R02425, EC 3.5.2.5). Catalysed by allantoinase: CB0940_10399.
Step 6: Allantoate <=> Urea. Allantoate + H2O <=> (S)-Ureidoglycolate + Urea (R02422, EC 3.5.3.4). Catalysed by allantoicase: CB0940_10157.

Further reactions
* D-Ribose 5-phosphate => 5-Phospho-alpha-D-ribose 1-diphosphate. ATP + D-Ribose 5-phosphate <=> AMP + 5-Phospho-alpha-D-ribose 1-diphosphate (R01049, EC 2.7.6.1). Catalysed by ribose-phosphate pyrophosphokinase: CB0940_01928, CB0940_03614, CB0940_06865.
* 1-(5'-Phosphoribosyl)-5-amino-4-imidazolecarboxamide <=> 5-Amino-4-imidazolecarboxyamide. 1-(5'-Phosphoribosyl)-5-amino-4-imidazolecarboxamide + Diphosphate <=> 5-Amino-4-imidazolecarboxyamide + 5-Phospho-alpha-D-ribose 1-diphosphate (R04378, EC 2.4.2.7). Catalysed by adenine phosphoribosyltransferase: CB0940_07464.
* Adenine => Hypoxanthine. Adenine + H2O <=> Hypoxanthine + Ammonia (R01244, EC 3.5.4.2). Catalysed by adenine deaminase: CB0940_02421.
* Adenine <=> Deoxyadenosine. Deoxyadenosine + Orthophosphate <=> Adenine + 2-Deoxy-D-ribose 1-phosphate (R02557, EC 2.4.2.1). Catalysed by purine-nucleoside phosphorylase: CB0940_09167.
* dAMP <=> dADP. ATP + dAMP <=> ADP + dADP (R01547, EC 2.7.4.3). Catalysed by adenylate kinase: CB0940_03394; adenylate kinase: CB0940_09100.
* dAMP <=> Deoxyadenosine. dAMP + H2O <=> Deoxyadenosine + Orthophosphate (R02088, EC 3.1.3.5, 3.1.3.89). Catalysed by 5'/3'-nucleotidase: CB0940_05374; 5'-deoxynucleotidase: CB0940_04102.
* Deoxyadenosine => Deoxyinosine. Deoxyadenosine + H2O <=> Deoxyinosine + Ammonia (R02556, EC 3.5.4.4). Catalysed by adenosine deaminase CECR1: CB0940_00472, CB0940_11774.
* Deoxyinosine <=> Hypoxanthine. Deoxyinosine + Orthophosphate <=> Hypoxanthine + 2-Deoxy-D-ribose 1-phosphate (R02748, EC 2.4.2.1). Catalysed by purine-nucleoside phosphorylase: CB0940_09167.
* Adenine => 8-Hydroxyadenine. Adenine + NAD+ + H2O <=> 8-Hydroxyadenine + NADH + H+ (R12987, EC 1.17.1.4). Catalysed by xanthine dehydrogenase/oxidase: CB0940_00089.
* 8-Hydroxyadenine => 2,8-Dihydroxyadenine. 8-Hydroxyadenine + NAD+ + H2O <=> 2,8-Dihydroxyadenine + NADH + H+ (R12988, EC 1.17.1.4). Catalysed by xanthine dehydrogenase/oxidase: CB0940_00089.
* 8-Hydroxyadenine => 2,8-Dihydroxyadenine. 8-Hydroxyadenine + H2O + Oxygen <=> 2,8-Dihydroxyadenine + Hydrogen peroxide (R12990, EC 1.17.3.2). Catalysed by xanthine dehydrogenase/oxidase: CB0940_00089.
* Adenine => 8-Hydroxyadenine. Adenine + H2O + Oxygen <=> 8-Hydroxyadenine + Hydrogen peroxide (R12989, EC 1.17.3.2). Catalysed by xanthine dehydrogenase/oxidase: CB0940_00089.
* AMP <=> Adenine. AMP + Diphosphate <=> Adenine + 5-Phospho-alpha-D-ribose 1-diphosphate (R00190, EC 2.4.2.7). Catalysed by adenine phosphoribosyltransferase: CB0940_07464.
* Adenosine <=> AMP. ATP + Adenosine <=> ADP + AMP (R00185, EC 2.7.1.20). Catalysed by adenosine kinase: CB0940_02727.
* Adenosine <=> Adenine. Adenosine + Orthophosphate <=> Adenine + alpha-D-Ribose 1-phosphate (R01561, EC 2.4.2.1). Catalysed by purine-nucleoside phosphorylase: CB0940_09167.
* Xanthosine 5'-phosphate => Xanthosine. Xanthosine 5'-phosphate + H2O <=> Xanthosine + Orthophosphate (R02719, EC 3.1.3.5). Catalysed by 5'/3'-nucleotidase: CB0940_05374.
* Xanthosine <=> Xanthine. Xanthosine + Orthophosphate <=> Xanthine + alpha-D-Ribose 1-phosphate (R02297, EC 2.4.2.1). Catalysed by purine-nucleoside phosphorylase: CB0940_09167.
* (S)-Ureidoglycolate <=> Urea + Glyoxylate. (S)-Ureidoglycolate <=> Glyoxylate + Urea (R00776, EC 4.3.2.3). Catalysed by ureidoglycolate lyase: CB0940_05409.
* Urea => HCO3- + Ammonia. Urea + 2 H2O <=> HCO3- + 2 Ammonia (R13420, EC 3.5.1.5). Catalysed by urease: CB0940_11944.
* ADP => AMP. ADP + H2O <=> AMP + Orthophosphate (R00122, EC 3.6.1.5). Catalysed by Golgi apyrase: CB0940_06901.
* ATP => ADP. ATP + H2O <=> ADP + Orthophosphate (R00086, EC 3.6.1.5). Catalysed by Golgi apyrase: CB0940_06901.
* ATP => 3',5'-Cyclic AMP. ATP <=> 3',5'-Cyclic AMP + Diphosphate (R00089, EC 4.6.1.1). Catalysed by adenylate cyclase: CB0940_10817.
* GDP => GMP. GDP + H2O <=> GMP + Orthophosphate (R00328, EC 3.6.1.5). Catalysed by Golgi apyrase: CB0940_06901.
* dGTP => dGMP. dGTP + H2O <=> dGMP + Diphosphate (R01855, EC 3.6.1.-). Catalysed by XTP/dITP diphosphohydrolase: CB0940_09099.
* dGMP <=> Deoxyguanosine. dGMP + H2O <=> Deoxyguanosine + Orthophosphate (R01968, EC 3.1.3.5, 3.1.3.89). Catalysed by 5'/3'-nucleotidase: CB0940_05374; 5'-deoxynucleotidase: CB0940_04102.
* dGMP <=> dGDP. ATP + dGMP <=> ADP + dGDP (R02090, EC 2.7.4.8). Catalysed by guanylate kinase: CB0940_04606.
* N6-Succino-2-amino-2'-deoxyadenylate => dZMP. N6-Succino-2-amino-2'-deoxyadenylate <=> dZMP + Fumarate (R12851, EC 4.3.2.2). Catalysed by adenylosuccinate lyase: CB0940_08500, CB0940_08771.
* dZMP => dZDP. dZMP + ATP <=> dZDP + ADP (R12852, EC 2.7.4.8). Catalysed by guanylate kinase: CB0940_04606.
* dZDP => dZTP. dZDP + ATP <=> dZTP + ADP (R12853, EC 2.7.4.6). Catalysed by nucleoside-diphosphate kinase: CB0940_09975.
* Deoxyguanosine <=> Guanine. Deoxyguanosine + Orthophosphate <=> Guanine + 2-Deoxy-D-ribose 1-phosphate (R01969, EC 2.4.2.1). Catalysed by purine-nucleoside phosphorylase: CB0940_09167.
* GTP => GDP. GTP + H2O <=> GDP + Orthophosphate (R00335, EC 3.6.1.5). Catalysed by Golgi apyrase: CB0940_06901.
* Guanosine 3'-diphosphate 5'-triphosphate <=> Guanosine 3',5'-bis(diphosphate). Guanosine 3'-diphosphate 5'-triphosphate + H2O <=> Guanosine 3',5'-bis(diphosphate) + Orthophosphate (R03409, EC 3.6.1.11). Catalysed by exopolyphosphatase: CB0940_02084, CB0940_09079.
* GTP => 3',5'-Cyclic GMP. GTP <=> 3',5'-Cyclic GMP + Diphosphate (R00434, EC 4.6.1.1). Catalysed by adenylate cyclase: CB0940_10817.
* P1,P3-Bis(5'-adenosyl) triphosphate => ADP. P1,P3-Bis(5'-adenosyl) triphosphate + H2O <=> ADP + AMP (R00187, EC 3.6.1.29). Catalysed by bis(5'-adenosyl)-triphosphatase: CB0940_04175.
* ITP => IDP. ITP + H2O <=> IDP + Orthophosphate (R00719, EC 3.6.1.5). Catalysed by Golgi apyrase: CB0940_06901.
* IDP <=> ITP. ATP + IDP <=> ADP + ITP (R00722, EC 2.7.4.6). Catalysed by nucleoside-diphosphate kinase: CB0940_09975.
* ITP => IMP. ITP + H2O <=> IMP + Diphosphate (R00720, EC 3.6.1.66). Catalysed by XTP/dITP diphosphohydrolase: CB0940_09099.
* IDP => IMP. IDP + H2O <=> IMP + Orthophosphate (R00961, EC 3.6.1.5). Catalysed by Golgi apyrase: CB0940_06901.
* ADP-ribose => D-Ribose 5-phosphate. ADP-ribose + H2O <=> AMP + D-Ribose 5-phosphate (R01054, EC 3.6.1.13, 3.6.1.-). Catalysed by ADP-ribose diphosphatase: CB0940_08035.
* alpha-D-Ribose 1-phosphate <=> D-Ribose 5-phosphate (R01057, EC 5.4.2.2). Catalysed by phosphoglucomutase: CB0940_06301, CB0940_10285.
* XTP => Xanthosine 5'-phosphate. XTP + H2O <=> Xanthosine 5'-phosphate + Diphosphate (R02720, EC 3.6.1.66). Catalysed by XTP/dITP diphosphohydrolase: CB0940_09099.
* dIDP <=> dITP. ATP + dIDP <=> ADP + dITP (R03530, EC 2.7.4.6). Catalysed by nucleoside-diphosphate kinase: CB0940_09975.
* dITP => 2'-Deoxyinosine 5'-phosphate. dITP + H2O <=> 2'-Deoxyinosine 5'-phosphate + Diphosphate (R03531, EC 3.6.1.66). Catalysed by XTP/dITP diphosphohydrolase: CB0940_09099.
* 3'-AMP => Adenosine. 3'-AMP + H2O <=> Adenosine + Orthophosphate (R01562, EC 3.1.3.6). Catalysed by 5'/3'-nucleotidase: CB0940_05374.
* Guanosine 3'-phosphate => Guanosine. Guanosine 3'-phosphate + H2O <=> Guanosine + Orthophosphate (R02148, EC 3.1.3.6). Catalysed by 5'/3'-nucleotidase: CB0940_05374.
* Sulfate => Adenylyl sulfate. ATP + Sulfate <=> Diphosphate + Adenylyl sulfate (R00529, EC 2.7.7.4). Catalysed by sulfate adenylyltransferase: CB0940_05456.
* Adenylyl sulfate => 3'-Phosphoadenylyl sulfate. ATP + Adenylyl sulfate <=> ADP + 3'-Phosphoadenylyl sulfate (R00509, EC 2.7.1.25). Catalysed by adenylylsulfate kinase: CB0940_00040.

Name of this pathway: Purine metabolism - Cercospora beticola
KEGG pathway cbet00230
Class: Metabolism > Nucleotide metabolism

Modules complete in this genome
* Adenine ribonucleotide biosynthesis, IMP => ADP,ATP (M00049)
* Guanine ribonucleotide biosynthesis, IMP => GDP,GTP (M00050)
* Deoxyribonucleotide biosynthesis, ADP/GDP/CDP/UDP => dATP/dGTP/dCTP/dUTP (M00053)
* PRPP biosynthesis, ribose-5P => PRPP (M00005)
* Guanine ribonucleotide degradation, GMP => Urate (M00959)
* Adenine ribonucleotide degradation, AMP => Urate (M00958)
